Pathway: FoxO signaling pathway - Bubalus bubalis (water buffalo)
KEGG pathway bbub04068
Organism: Bubalus bubalis (water buffalo) (Eukaryotes > Animals > Mammals > Artiodactyla)
Projected from a reference pathway through KEGG orthologs, so not all of it need apply to this organism.
Class: Environmental Information Processing > Signal transduction

The forkhead box O (FOXO) family of transcription factors regulates the expression of genes in cellular physiological events including apoptosis, cell-cycle control, glucose metabolism, oxidative stress resistance, and longevity. A central regulatory mechanism of FOXO proteins is phosphorylation by the serine-threonine kinase Akt/protein kinase B (Akt/PKB), downstream of phosphatidylinositol 3-kinase (PI3K), in response to insulin or several growth factors. Phosphorylation at three conserved residues results in the export of FOXO proteins from the nucleus to the cytoplasm, thereby decreasing expression of FOXO target genes. In contrast, the stress-activated c-Jun N-terminal kinase (JNK) and the energy sensing AMP-activated protein kinase (AMPK), upon oxidative and nutrient stress stimuli phosphorylate and activate FoxOs. Aside from PKB, JNK and AMPK, FOXOs are regulated by multiple players through several post-translational modifications, including phosphorylation, but also acetylation, methylation and ubiquitylation.

[Interactions and regulation (reference wiring, genes placed by orthology)]
TGFB1/TGFB2/TGFB3 activates TGFBR1/TGFBR2.
TGFBR1/TGFBR2 activates SMAD3.
ADP activates STK11.
STK11 activates PRKAA1 group (PRKAA1, PRKAB1, PRKAB2, PRKAG1, PRKAG3, PRKAG2) and FOXO1 group (FOXO1, FOXO3, FOXO4, FOXO6) by phosphorylation.
PRKAA1 group activates FOXO1 group by phosphorylation.
AMP activates STK11.
SMAD4 activates SMAD3.
MAPK8/MAPK10/MAPK9 activates FOXO1 group by phosphorylation.
STK4 activates FOXO1 group by phosphorylation.
NLK inhibits FOXO1 group by phosphorylation.
IGF1 activates IGF1R.
IGF1R activates IRS1 group (IRS1, IRS2, IRS4, 102404040 [IRS3]).
IRS1 group activates PIK3CA group (PIK3CA, PIK3CB, PIK3CD, PIK3R2, PIK3R1, 102395384 [PIK3R1_2_3]).
PIK3CA group activates Phosphatidylinositol-3,4,5-trisphosphate.
Phosphatidylinositol-3,4,5-trisphosphate activates PDPK1.
PDPK1 activates CHUK/IKBKB, AKT3/AKT1/AKT2 and SGK1/SGK2/102392047 [SGK3] by phosphorylation.
SGK1/SGK2/102392047 [SGK3] inhibits FOXO1 group by phosphorylation.
AKT3/AKT1/AKT2 activates CHUK/IKBKB by phosphorylation.
AKT3/AKT1/AKT2 inhibits FOXO1 group by phosphorylation.
CHUK/IKBKB inhibits FOXO1 group by phosphorylation.
CHUK/IKBKB inhibits PTEN.
PTEN inhibits Phosphatidylinositol-3,4,5-trisphosphate by dephosphorylation.
INS activates INSR.
INSR activates IRS1 group.
SETD7 inhibits FOXO1 group by methylation.
L-Glutamate activates GRM1.
GRM1 binds HOMER1/HOMER3/HOMER2 and AGAP2.
HOMER1/HOMER3/HOMER2 indirectly activates PIK3CA group.
AGAP2 indirectly activates PIK3CA group.
IL6 indirectly activates STAT3.
STAT3 activates FOXO1 group.
IL10 indirectly activates STAT3.
102406115 [CSNK1E] activates FOXO1 group by phosphorylation.
MAPK14/MAPK13/MAPK12 activates FOXO1 group by phosphorylation.
CDK2 inhibits FOXO1 group by phosphorylation.
PRMT1 activates FOXO1 group by methylation.
USP7 inhibits FOXO1 group.
FOXO1 group induces expression of CCNB1/CCNB2/CCNB3, CCND1/CCND2, CCNG2, CDKN2B, CDKN2D, CDKN1A, CDKN1B, RBL2, PLK1 group (PLK1, PLK2, PLK3, PLK4), GADD45A/GADD45B/GADD45G, FASLG, BCL2L11, BCL6, BNIP3, ATG12, GABARAPL2/GABARAPL1/GABARAP, CAT, SOD2, ATM, PCK2/PCK1, G6PC1/G6PC3/G6PC2, IL7R, KLF2, S1PR1/S1PR4, RAG1/RAG2, FBXO25/FBXO32 and DEPP1.
EGF activates EGFR.
EGFR activates GRB2.
GRB2 activates SOS1/SOS2.
SOS1/SOS2 activates KRAS/NRAS/112587129 [HRAS].
KRAS/NRAS/112587129 [HRAS] activates BRAF/RAF1/ARAF.
BRAF/RAF1/ARAF activates MAP2K1/MAP2K2 by phosphorylation.
MAP2K1/MAP2K2 activates MAPK1/MAPK3 by phosphorylation.
MAPK1/MAPK3 inhibits FOXO1 group by phosphorylation.

[Genes]
PIK3CA (102400519): phosphatidylinositol 4,5-bisphosphate 3-kinase catalytic subunit alpha isoform [K00922; EC 2.7.1.153]
PIK3CB (102404165): phosphatidylinositol 4,5-bisphosphate 3-kinase catalytic subunit beta isoform isoform X1 [K00922; EC 2.7.1.153]
PIK3CD (102404610): phosphatidylinositol 4,5-bisphosphate 3-kinase catalytic subunit delta isoform isoform X1 [K00922; EC 2.7.1.153]
G6PC1 (102401712): glucose-6-phosphatase catalytic subunit 1 isoform X1 [K01084; EC 3.1.3.9]
G6PC3 (102408431): glucose-6-phosphatase 3 isoform X1 [K01084; EC 3.1.3.9]
G6PC2 (123464756): glucose-6-phosphatase 2 [K01084; EC 3.1.3.9]
PTEN (102405361): phosphatidylinositol 3,4,5-trisphosphate 3-phosphatase and dual-specificity protein phosphatase PTEN [K01110; EC 3.1.3.16, 3.1.3.48, 3.1.3.67]
PCK2 (102398474): phosphoenolpyruvate carboxykinase [GTP], mitochondrial isoform X1 [K01596; EC 4.1.1.32]
PCK1 (102401675): phosphoenolpyruvate carboxykinase, cytosolic [GTP] [K01596; EC 4.1.1.32]
CDK2 (102398457): cyclin-dependent kinase 2 isoform X1 [K02206; EC 2.7.11.22]
102395384: phosphoinositide-3-kinase regulatory subunit alpha/beta/delta [K02649]
PIK3R2 (102404517): phosphatidylinositol 3-kinase regulatory subunit beta isoform X1 [K02649]
PIK3R1 (102415109): phosphatidylinositol 3-kinase regulatory subunit alpha isoform X1 [K02649]
112587129: GTPase HRas-like [K02833]
SOS1 (102392913): son of sevenless homolog 1 isoform X3 [K03099]
SOS2 (102412823): son of sevenless homolog 2 [K03099]
CAT (102409858): catalase [K03781; EC 1.11.1.6]
SKP2 (102395935): S-phase kinase-associated protein 2 isoform X2 [K03875]
S1PR1 (102409030): sphingosine 1-phosphate receptor 1 [K04288]
S1PR4 (102392691): sphingosine 1-phosphate receptor 4 [K04293]
EGF (102416325): LOW QUALITY PROTEIN: pro-epidermal growth factor [K04357]
EGFR (102398103): epidermal growth factor receptor [K04361; EC 2.7.10.1]
GRB2 (102394713): growth factor receptor-bound protein 2 [K04364]
BRAF (102401079): serine/threonine-protein kinase B-raf isoform X2 [K04365; EC 2.7.11.1]
RAF1 (102412922): RAF proto-oncogene serine/threonine-protein kinase isoform X1 [K04366; EC 2.7.11.1]
MAP2K1 (102396842): dual specificity mitogen-activated protein kinase kinase 1 isoform X1 [K04368; EC 2.7.12.2]
MAP2K2 (102401744): dual specificity mitogen-activated protein kinase kinase 2 isoform X1 [K04369; EC 2.7.12.2]
MAPK1 (102396206): mitogen-activated protein kinase 1 isoform X1 [K04371; EC 2.7.11.24]
MAPK3 (102403296): mitogen-activated protein kinase 3 [K04371; EC 2.7.11.24]
TGFBR2 (102415303): TGF-beta receptor type-2 isoform X1 [K04388; EC 2.7.11.30]
FASLG (102404535): tumor necrosis factor ligand superfamily member 6 isoform X1 [K04389]
GADD45A (102401934): growth arrest and DNA damage-inducible protein GADD45 alpha [K04402]
GADD45B (102410115): growth arrest and DNA damage-inducible protein GADD45 beta [K04402]
GADD45G (102410587): growth arrest and DNA damage-inducible protein GADD45 gamma [K04402]
STK4 (102395115): serine/threonine-protein kinase 4 isoform X1 [K04411]
MAPK8 (102393434): mitogen-activated protein kinase 8 isoform X2 [K04440; EC 2.7.11.24]
MAPK10 (102396572): mitogen-activated protein kinase 10 isoform X2 [K04440; EC 2.7.11.24]
MAPK9 (102403452): mitogen-activated protein kinase 9 isoform X5 [K04440; EC 2.7.11.24]
MAPK14 (102397149): mitogen-activated protein kinase 14 isoform X4 [K04441; EC 2.7.11.24]
MAPK13 (102397694): mitogen-activated protein kinase 13 isoform X1 [K04441; EC 2.7.11.24]
MAPK12 (102409665): mitogen-activated protein kinase 12 isoform X3 [K04441; EC 2.7.11.24]
AKT3 (102391021): RAC-gamma serine/threonine-protein kinase isoform X4 [K04456; EC 2.7.11.1]
AKT1 (102397969): RAC-alpha serine/threonine-protein kinase isoform X1 [K04456; EC 2.7.11.1]
AKT2 (102398761): RAC-beta serine/threonine-protein kinase [K04456; EC 2.7.11.1]
CHUK (102399613): inhibitor of nuclear factor kappa-B kinase subunit alpha isoform X3 [K04467; EC 2.7.11.10]
NLK (102411302): serine/threonine-protein kinase NLK isoform X1 [K04468; EC 2.7.11.24]
EP300 (102394197): histone acetyltransferase p300 isoform X4 [K04498; EC 2.3.1.48]
CREBBP (102403750): CREB-binding protein isoform X1 [K04498; EC 2.3.1.48]
SMAD4 (102390834): mothers against decapentaplegic homolog 4 isoform X1 [K04501]
CCND1 (102411133): G1/S-specific cyclin-D1 [K04503]
INS (102396436): insulin [K04526]
INSR (102391024): insulin receptor isoform X1 [K04527; EC 2.7.10.1]
SOD2 (102411800): superoxide dismutase, Fe-Mn family [K04564; EC 1.15.1.1]
GRM1 (102414394): metabotropic glutamate receptor 1 [K04603]
TGFBR1 (102396812): TGF-beta receptor type-1 precursor [K04674; EC 2.7.11.30]
CDKN2B (102406954): cyclin-dependent kinase 4 inhibitor B [K04685]
STAT3 (102414888): signal transducer and activator of transcription 3 isoform X1 [K04692]
ATM (102399207): serine-protein kinase ATM isoform X2 [K04728; EC 2.7.11.1]
IL7R (102400952): interleukin-7 receptor subunit alpha isoform X1 [K05072]
IGF1R (102403092): insulin-like growth factor 1 receptor isoform X2 [K05087; EC 2.7.10.1]
IL6 (102415101): interleukin-6 isoform X1 [K05405]
IL10 (102400790): interleukin-10 precursor [K05443]
IGF1 (102392528): insulin-like growth factor I isoform X6 [K05459]
CCNB1 (102413044): G2/mitotic-specific cyclin-B1 [K05868]
PDPK1 (102410169): 3-phosphoinositide-dependent protein kinase 1 isoform X1 [K06276; EC 2.7.11.1]
CDKN2D (112577629): cyclin-dependent kinase 4 inhibitor D [K06623]
CDKN1B (102406138): cyclin-dependent kinase inhibitor 1B [K06624]
CDKN1A (102403077): cyclin-dependent kinase inhibitor 1 [K06625]
PLK1 (102407714): serine/threonine-protein kinase PLK1 isoform X2 [K06631; EC 2.7.11.21]
MDM2 (102401535): E3 ubiquitin-protein ligase Mdm2 isoform X2 [K06643; EC 2.3.2.27]
IRS2 (102405314): insulin receptor substrate 2 isoform X3 [K07187]
SLC2A4 (102410502): solute carrier family 2, facilitated glucose transporter member 4 isoform X2 [K07191]
PRKAA1 (102404085): 5'-AMP-activated protein kinase catalytic subunit alpha-1 isoform X1 [K07198; EC 2.7.11.31]
PRKAB1 (102390878): 5'-AMP-activated protein kinase subunit beta-1 [K07199]
PRKAB2 (102412137): 5'-AMP-activated protein kinase subunit beta-2 [K07199]
PRKAG1 (102403101): 5'-AMP-activated protein kinase subunit gamma-1 [K07200]
PRKAG3 (102407334): 5'-AMP-activated protein kinase subunit gamma-3 isoform X9 [K07200]
PRKAG2 (102410053): 5'-AMP-activated protein kinase subunit gamma-2 isoform X5 [K07200]
FOXO1 (102396402): forkhead box protein O1 [K07201]
IKBKB (102398886): inhibitor of nuclear factor kappa-B kinase subunit beta isoform X1 [K07209; EC 2.7.11.10]
STK11 (102405692): serine/threonine-protein kinase STK11 isoform X1 [K07298; EC 2.7.11.1]
KRAS (102392995): GTPase KRas isoform X2 [K07827]
NRAS (102399487): GTPase NRas isoform X2 [K07828]
ATG12 (102405788): ubiquitin-like protein ATG12 [K08336]
GABARAPL2 (102399262): gamma-aminobutyric acid receptor-associated protein-like 2 isoform X3 [K08341]
GABARAPL1 (102409744): gamma-aminobutyric acid receptor-associated protein-like 1 [K08341]
GABARAP (102409842): GABA(A) receptor-associated protein [K08341]
ARAF (102392863): serine/threonine-protein kinase A-Raf isoform X2 [K08845; EC 2.7.11.1]
PLK2 (102414266): serine/threonine-protein kinase PLK2 [K08861; EC 2.7.11.21]
PLK3 (102408271): serine/threonine-protein kinase PLK3 [K08862; EC 2.7.11.21]
PLK4 (102405333): serine/threonine-protein kinase PLK4 isoform X1 [K08863; EC 2.7.11.21]
102406115: casein kinase I isoform X3 [K08960; EC 2.7.11.1]
FOXG1 (102412350): forkhead box protein G1 [K09385]
FOXO3 (102391543): forkhead box protein O3 [K09408]
CCNG2 (102407128): cyclin G2 [K10146]
CCND2 (102410004): G1/S-specific cyclin-D2 [K10151]
FBXO25 (102391701): F-box protein 25/32 [K10305]
FBXO32 (102393645): F-box protein 25/32 [K10305]
RAG1 (102399255): V(D)J recombination-activating protein 1 [K10628; EC 2.3.2.27]
RAG2 (102397757): recombination-activating protein 2 [K10988]
SIRT1 (102409911): NAD-dependent protein deacetylase sirtuin-1 isoform X1 [K11411; EC 2.3.1.286]
SETD7 (102394548): histone-lysine N-methyltransferase SETD7 isoform X1 [K11431; EC 2.1.1.364]
PRMT1 (102395749): protein arginine N-methyltransferase 1 isoform X1 [K11434; EC 2.1.1.319]
USP7 (102408990): ubiquitin carboxyl-terminal hydrolase 7 [K11838; EC 3.4.19.12]
FOXO4 (102403108): forkhead box protein O4 isoform X2 [K12358]
SGK1 (102405402): serine/threonine-protein kinase Sgk1 isoform X1 [K13302; EC 2.7.11.1]
SGK2 (102394498): serine/threonine-protein kinase Sgk2 isoform X3 [K13303; EC 2.7.11.1]
102392047: serine/threonine-protein kinase Sgk3 isoform X2 [K13304; EC 2.7.11.1]
TGFB1 (102413660): transforming growth factor beta-1 proprotein isoform X2 [K13375]
TGFB2 (102390629): transforming growth factor beta-2 proprotein isoform X3 [K13376]
TGFB3 (102389416): transforming growth factor beta-3 proprotein [K13377]
HOMER1 (102395391): homer protein homolog 1 [K15010]
HOMER3 (102400751): homer protein homolog 3 [K15010]
HOMER2 (102403536): homer protein homolog 2 isoform X1 [K15010]
BNIP3 (102407898): BCL2/adenovirus E1B 19 kDa protein-interacting protein 3 [K15464]
BCL6 (102393660): B-cell lymphoma 6 protein [K15618]
IRS1 (102416637): insulin receptor substrate 1 [K16172]
RBL2 (102416097): retinoblastoma-like protein 2 isoform X1 [K16332]
BCL2L11 (102414387): bcl-2-like protein 11 isoform X2 [K16341]
102404040: insulin receptor substrate 3 [K17445]
IRS4 (102400715): insulin receptor substrate 4 [K17446]
KLF2 (102415130): Krueppel-like factor 2 [K17845]
FOXO6 (102396426): forkhead box protein O6 [K17847]
AGAP2 (102414220): arf-GAP with GTPase, ANK repeat and PH domain-containing protein 2 [K17848]
CCNB2 (102398229): G2/mitotic-specific cyclin-B2 isoform X1 [K21770]
CCNB3 (102391097): G2/mitotic-specific cyclin-B3 isoform X2 [K21771]
SMAD3 (102400710): mothers against decapentaplegic homolog 3 isoform X1 [K23605]
DEPP1 (102401913): protein DEPP1 [K27679]
